Cagra.15243s0002 targets (part 3 of 3)
Capsella grandiflora, PlantRegMap

Method: promoter scan with the factor's binding motif, no further support

Genes with the motif in their promoter, continued:
Cagra.2495s0018, Cagra.2495s0020, Cagra.2495s0021, Cagra.2495s0025, Cagra.2495s0026, Cagra.2495s0029, Cagra.2495s0030, Cagra.2495s0033, Cagra.24962s0001, Cagra.2506s0003, Cagra.2515s0001, Cagra.2515s0007, Cagra.2515s0012, Cagra.2515s0025, Cagra.2515s0026, Cagra.2515s0029, Cagra.2515s0035, Cagra.2515s0050, Cagra.2515s0067, Cagra.2515s0068, Cagra.2515s0073, Cagra.2516s0007, Cagra.2516s0009, Cagra.2516s0016, Cagra.2516s0028,
Cagra.25189s0001, Cagra.2519s0009, Cagra.2519s0013, Cagra.2519s0014, Cagra.2519s0016, Cagra.2519s0017, Cagra.2519s0019, Cagra.2519s0022, Cagra.2519s0025, Cagra.2519s0028, Cagra.2519s0029, Cagra.2519s0032, Cagra.2519s0050, Cagra.2519s0056, Cagra.2519s0057, Cagra.2524s0001, Cagra.2524s0005, Cagra.2527s0005, Cagra.2527s0006, Cagra.25428s0001, Cagra.2542s0006, Cagra.2542s0007, Cagra.25489s0006, Cagra.25489s0008, Cagra.2552s0011,
Cagra.2552s0013, Cagra.2552s0017, Cagra.2552s0023, Cagra.2552s0026, Cagra.2564s0010, Cagra.2564s0016, Cagra.2564s0026, Cagra.2566s0004, Cagra.25689s0001, Cagra.25796s0001, Cagra.25833s0001, Cagra.2584s0003, Cagra.25917s0001, Cagra.25917s0006, Cagra.25917s0016, Cagra.25977s0001, Cagra.2622s0006, Cagra.2622s0009, Cagra.2622s0019, Cagra.2622s0020, Cagra.2622s0021, Cagra.2622s0022, Cagra.2622s0029, Cagra.2622s0036, Cagra.2622s0042,
Cagra.2622s0045, Cagra.2623s0001, Cagra.2623s0002, Cagra.2623s0008, Cagra.2623s0009, Cagra.2625s0009, Cagra.2625s0015, Cagra.2625s0017, Cagra.2625s0028, Cagra.26283s0003, Cagra.2629s0002, Cagra.2629s0005, Cagra.2629s0007, Cagra.2636s0012, Cagra.2636s0015, Cagra.2636s0022, Cagra.2636s0027, Cagra.2636s0028, Cagra.2637s0001, Cagra.2637s0002, Cagra.2637s0004, Cagra.2637s0007, Cagra.2637s0015, Cagra.2637s0019, Cagra.2637s0020,
Cagra.2641s0006, Cagra.2641s0021, Cagra.26503s0001, Cagra.2654s0001, Cagra.2654s0005, Cagra.2654s0007, Cagra.2654s0011, Cagra.26570s0001, Cagra.2660s0002, Cagra.2662s0003, Cagra.2662s0005, Cagra.2662s0006, Cagra.2662s0007, Cagra.2662s0008, Cagra.2675s0003, Cagra.2675s0006, Cagra.2675s0008, Cagra.26809s0001, Cagra.2680s0001, Cagra.2692s0002, Cagra.2692s0005, Cagra.2692s0006, Cagra.2692s0010, Cagra.2692s0019, Cagra.2692s0022,
Cagra.2692s0025, Cagra.2692s0030, Cagra.27205s0001, Cagra.27264s0001, Cagra.27280s0001, Cagra.2733s0001, Cagra.2733s0002, Cagra.2761s0004, Cagra.2766s0005, Cagra.2767s0007, Cagra.2767s0008, Cagra.2771s0004, Cagra.2771s0007, Cagra.2774s0002, Cagra.2774s0007, Cagra.2774s0013, Cagra.2774s0015, Cagra.2776s0003, Cagra.2776s0008, Cagra.2776s0010, Cagra.2776s0013, Cagra.2776s0018, Cagra.2776s0019, Cagra.2784s0002, Cagra.2784s0004,
Cagra.27856s0001, Cagra.27859s0001, Cagra.2793s0003, Cagra.2795s0001, Cagra.28200s0001, Cagra.28200s0002, Cagra.28253s0002, Cagra.2826s0006, Cagra.2826s0007, Cagra.2826s0013, Cagra.2830s0002, Cagra.2834s0001, Cagra.2848s0001, Cagra.2848s0005, Cagra.2848s0007, Cagra.2848s0014, Cagra.2848s0015, Cagra.2848s0018, Cagra.2848s0021, Cagra.2848s0028, Cagra.2848s0029, Cagra.2848s0045, Cagra.2848s0058, Cagra.2848s0061, Cagra.2848s0070,
Cagra.2848s0081, Cagra.2848s0083, Cagra.2848s0084, Cagra.2849s0003, Cagra.2849s0004, Cagra.2849s0006, Cagra.2858s0007, Cagra.2864s0002, Cagra.2864s0008, Cagra.2864s0009, Cagra.28728s0001, Cagra.2872s0001, Cagra.2897s0022, Cagra.2913s0005, Cagra.2913s0009, Cagra.2920s0007, Cagra.29212s0001, Cagra.2925s0002, Cagra.2925s0003, Cagra.2925s0008, Cagra.2925s0012, Cagra.2925s0016, Cagra.2925s0018, Cagra.2925s0025, Cagra.2925s0028,
Cagra.2925s0030, Cagra.2925s0031, Cagra.2925s0032, Cagra.2925s0037, Cagra.2925s0039, Cagra.2925s0040, Cagra.2925s0041, Cagra.2925s0043, Cagra.2925s0047, Cagra.2925s0048, Cagra.29303s0001, Cagra.2935s0008, Cagra.2935s0016, Cagra.2935s0021, Cagra.2937s0002, Cagra.2941s0001, Cagra.2954s0005, Cagra.2954s0006, Cagra.2956s0002, Cagra.2961s0003, Cagra.2961s0018, Cagra.2961s0027, Cagra.2961s0041, Cagra.29644s0001, Cagra.29689s0001,
Cagra.2968s0009, Cagra.2968s0010, Cagra.2969s0005, Cagra.2969s0006, Cagra.2969s0007, Cagra.2991s0002, Cagra.2991s0003, Cagra.2991s0004, Cagra.2991s0009, Cagra.2991s0016, Cagra.2991s0017, Cagra.2991s0025, Cagra.2991s0027, Cagra.2991s0033, Cagra.2991s0038, Cagra.2991s0040, Cagra.2991s0042, Cagra.2991s0043, Cagra.2991s0045, Cagra.2991s0049, Cagra.2991s0051, Cagra.2991s0052, Cagra.2991s0059, Cagra.2997s0002, Cagra.3001s0002,
Cagra.3005s0003, Cagra.30236s0001, Cagra.3025s0006, Cagra.3025s0007, Cagra.30288s0001, Cagra.30399s0001, Cagra.3050s0001, Cagra.3055s0003, Cagra.3055s0004, Cagra.3055s0006, Cagra.3055s0007, Cagra.3055s0015, Cagra.3060s0003, Cagra.3072s0001, Cagra.3086s0004, Cagra.3108s0002, Cagra.3125s0008, Cagra.3125s0011, Cagra.3126s0002, Cagra.3126s0014, Cagra.3126s0017, Cagra.3126s0022, Cagra.3132s0002, Cagra.3132s0003, Cagra.3132s0007,
Cagra.3132s0008, Cagra.3132s0016, Cagra.3132s0019, Cagra.3132s0024, Cagra.3132s0025, Cagra.3134s0005, Cagra.3134s0008, Cagra.3134s0011, Cagra.3135s0002, Cagra.3138s0002, Cagra.3138s0009, Cagra.3138s0011, Cagra.3138s0012, Cagra.3145s0001, Cagra.3166s0007, Cagra.3166s0008, Cagra.3166s0014, Cagra.3166s0017, Cagra.3166s0018, Cagra.3166s0028, Cagra.3166s0038, Cagra.3166s0044, Cagra.3166s0055, Cagra.3166s0058, Cagra.3166s0077,
Cagra.3181s0017, Cagra.3181s0023, Cagra.3181s0024, Cagra.3182s0001, Cagra.3182s0003, Cagra.3217s0001, Cagra.3262s0011, Cagra.3262s0013, Cagra.3262s0014, Cagra.3262s0022, Cagra.3262s0028, Cagra.3264s0002, Cagra.3264s0004, Cagra.3264s0005, Cagra.3264s0013, Cagra.3264s0015, Cagra.3271s0001, Cagra.3271s0009, Cagra.3285s0011, Cagra.3285s0015, Cagra.3304s0003, Cagra.3325s0004, Cagra.3343s0003, Cagra.3344s0003, Cagra.3346s0012,
Cagra.3346s0017, Cagra.3346s0018, Cagra.3346s0023, Cagra.3346s0034, Cagra.3346s0035, Cagra.3356s0009, Cagra.3356s0014, Cagra.3356s0015, Cagra.3356s0021, Cagra.3356s0033, Cagra.3356s0035, Cagra.3356s0039, Cagra.3356s0059, Cagra.3356s0061, Cagra.3356s0062, Cagra.3356s0064, Cagra.3356s0065, Cagra.3356s0069, Cagra.3356s0084, Cagra.3356s0093, Cagra.3356s0095, Cagra.3359s0002, Cagra.3359s0003, Cagra.3359s0012, Cagra.3364s0005,
Cagra.3364s0007, Cagra.3364s0015, Cagra.3364s0020, Cagra.3366s0017, Cagra.3366s0020, Cagra.3373s0015, Cagra.3373s0019, Cagra.3373s0026, Cagra.3373s0030, Cagra.3373s0032, Cagra.3373s0039, Cagra.3374s0005, Cagra.3380s0002, Cagra.3392s0001, Cagra.3392s0003, Cagra.3392s0013, Cagra.3392s0017, Cagra.3392s0021, Cagra.3395s0001, Cagra.3395s0002, Cagra.3418s0003, Cagra.3418s0004, Cagra.3418s0008, Cagra.3418s0009, Cagra.3418s0011,
Cagra.3427s0002, Cagra.3427s0005, Cagra.3432s0001, Cagra.3432s0010, Cagra.3432s0012, Cagra.3432s0013, Cagra.3432s0015, Cagra.3434s0001, Cagra.3434s0006, Cagra.3457s0001, Cagra.3467s0007, Cagra.3467s0008, Cagra.3467s0021, Cagra.3467s0022, Cagra.3467s0026, Cagra.3467s0027, Cagra.3467s0032, Cagra.3467s0038, Cagra.3467s0039, Cagra.3467s0043, Cagra.3467s0046, Cagra.3467s0050, Cagra.3467s0051, Cagra.3467s0052, Cagra.3467s0055,
Cagra.3467s0056, Cagra.3474s0003, Cagra.3474s0006, Cagra.3474s0007, Cagra.3474s0011, Cagra.3474s0013, Cagra.3474s0014, Cagra.3474s0022, Cagra.3477s0001, Cagra.3489s0002, Cagra.3489s0005, Cagra.3501s0003, Cagra.3501s0008, Cagra.3501s0013, Cagra.3501s0019, Cagra.3501s0020, Cagra.3501s0023, Cagra.3501s0027, Cagra.3501s0043, Cagra.3501s0046, Cagra.3501s0049, Cagra.3501s0051, Cagra.3501s0054, Cagra.3501s0061, Cagra.3501s0062,
Cagra.3501s0066, Cagra.3501s0069, Cagra.3501s0075, Cagra.3501s0078, Cagra.3501s0079, Cagra.3501s0084, Cagra.3501s0086, Cagra.3501s0094, Cagra.3501s0096, Cagra.3501s0107, Cagra.3501s0110, Cagra.3501s0114, Cagra.3501s0115, Cagra.3501s0122, Cagra.3501s0126, Cagra.3501s0127, Cagra.3501s0132, Cagra.3501s0139, Cagra.3501s0145, Cagra.3501s0146, Cagra.3501s0150, Cagra.3501s0158, Cagra.3501s0162, Cagra.3501s0164, Cagra.3501s0166,
Cagra.3501s0169, Cagra.3501s0170, Cagra.3514s0007, Cagra.3514s0011, Cagra.3514s0012, Cagra.3514s0016, Cagra.3517s0019, Cagra.3517s0022, Cagra.3517s0023, Cagra.3517s0034, Cagra.3517s0037, Cagra.3517s0048, Cagra.3517s0054, Cagra.3517s0055, Cagra.3517s0059, Cagra.3519s0007, Cagra.3519s0024, Cagra.3519s0027, Cagra.3527s0003, Cagra.3527s0006, Cagra.3527s0012, Cagra.3527s0015, Cagra.3527s0016, Cagra.3527s0018, Cagra.3527s0021,
Cagra.3527s0023, Cagra.3527s0024, Cagra.3527s0026, Cagra.3527s0027, Cagra.3527s0029, Cagra.3527s0041, Cagra.3527s0044, Cagra.3527s0049, Cagra.3527s0057, Cagra.3527s0058, Cagra.3528s0002, Cagra.3528s0011, Cagra.3542s0002, Cagra.3542s0003, Cagra.3542s0006, Cagra.3542s0014, Cagra.3545s0003, Cagra.3568s0003, Cagra.3573s0005, Cagra.3628s0001, Cagra.3628s0002, Cagra.3628s0012, Cagra.3631s0003, Cagra.3631s0004, Cagra.3631s0006,
Cagra.3631s0007, Cagra.3631s0012, Cagra.3631s0013, Cagra.3641s0004, Cagra.3641s0007, Cagra.3641s0009, Cagra.3641s0011, Cagra.3641s0014, Cagra.3641s0015, Cagra.3651s0001, Cagra.3651s0006, Cagra.3651s0010, Cagra.3675s0005, Cagra.3675s0009, Cagra.3675s0012, Cagra.3678s0001, Cagra.3678s0002, Cagra.3678s0005, Cagra.3694s0001, Cagra.3696s0004, Cagra.3696s0007, Cagra.3696s0012, Cagra.3696s0013, Cagra.3704s0002, Cagra.3704s0005,
Cagra.3706s0005, Cagra.3706s0016, Cagra.3706s0017, Cagra.3706s0025, Cagra.3706s0026, Cagra.3706s0027, Cagra.3706s0028, Cagra.3706s0029, Cagra.3706s0032, Cagra.3706s0035, Cagra.3706s0036, Cagra.3706s0038, Cagra.3706s0043, Cagra.3706s0047, Cagra.3706s0050, Cagra.3744s0006, Cagra.3745s0002, Cagra.3745s0010, Cagra.3745s0011, Cagra.3745s0017, Cagra.3745s0021, Cagra.3745s0022, Cagra.3745s0024, Cagra.3756s0001, Cagra.3763s0002,
Cagra.3775s0001, Cagra.3775s0002, Cagra.3782s0001, Cagra.3782s0008, Cagra.3782s0013, Cagra.3782s0024, Cagra.3782s0030, Cagra.3784s0001, Cagra.3790s0004, Cagra.3790s0007, Cagra.3793s0004, Cagra.3793s0010, Cagra.3793s0011, Cagra.3802s0006, Cagra.3806s0001, Cagra.3807s0002, Cagra.3807s0005, Cagra.3807s0008, Cagra.3807s0012, Cagra.3807s0018, Cagra.3807s0021, Cagra.3807s0023, Cagra.3807s0024, Cagra.3807s0025, Cagra.3807s0034,
Cagra.3807s0036, Cagra.3807s0037, Cagra.3807s0040, Cagra.3807s0043, Cagra.3807s0048, Cagra.3807s0053, Cagra.3807s0054, Cagra.3807s0059, Cagra.3807s0060, Cagra.3812s0004, Cagra.3821s0004, Cagra.3823s0001, Cagra.3823s0003, Cagra.3823s0006, Cagra.3823s0015, Cagra.3823s0017, Cagra.3839s0010, Cagra.3841s0004, Cagra.3862s0002, Cagra.3910s0006, Cagra.3910s0007, Cagra.3924s0007, Cagra.3954s0003, Cagra.3954s0005, Cagra.3954s0006,
Cagra.3954s0008, Cagra.3954s0016, Cagra.3954s0017, Cagra.3954s0026, Cagra.3954s0028, Cagra.3954s0030, Cagra.3954s0032, Cagra.3954s0035, Cagra.3957s0002, Cagra.3957s0003, Cagra.3957s0004, Cagra.3957s0013, Cagra.3976s0002, Cagra.3976s0005, Cagra.3997s0001, Cagra.3997s0002, Cagra.3997s0003, Cagra.4003s0005, Cagra.4003s0006, Cagra.4003s0014, Cagra.4003s0017, Cagra.4003s0023, Cagra.4003s0024, Cagra.4003s0025, Cagra.4003s0031,
Cagra.4003s0032, Cagra.4003s0037, Cagra.4003s0041, Cagra.4003s0043, Cagra.4003s0044, Cagra.4003s0050, Cagra.4006s0007, Cagra.4006s0014, Cagra.4006s0019, Cagra.4006s0020, Cagra.4006s0022, Cagra.4006s0030, Cagra.4006s0031, Cagra.4006s0033, Cagra.4006s0038, Cagra.4008s0001, Cagra.4031s0013, Cagra.4031s0016, Cagra.4031s0017, Cagra.4031s0020, Cagra.4031s0024, Cagra.4031s0032, Cagra.4031s0040, Cagra.4031s0045, Cagra.4031s0048,
Cagra.4033s0003, Cagra.4044s0002, Cagra.4044s0003, Cagra.4044s0004, Cagra.4058s0001, Cagra.4063s0003, Cagra.4063s0005, Cagra.4077s0001, Cagra.4079s0001, Cagra.4082s0006, Cagra.4082s0007, Cagra.4082s0014, Cagra.4082s0020, Cagra.4082s0028, Cagra.4082s0029, Cagra.4082s0031, Cagra.4084s0004, Cagra.4091s0001, Cagra.4091s0009, Cagra.4091s0012, Cagra.4091s0015, Cagra.4091s0016, Cagra.4091s0019, Cagra.4091s0021, Cagra.4091s0022,
Cagra.4091s0027, Cagra.4093s0005, Cagra.4093s0007, Cagra.4093s0011, Cagra.4093s0013, Cagra.4093s0016, Cagra.4093s0018, Cagra.4093s0025, Cagra.4093s0030, Cagra.4097s0001, Cagra.4111s0007, Cagra.4111s0008, Cagra.4118s0006, Cagra.4137s0012, Cagra.4138s0007, Cagra.4138s0010, Cagra.4138s0011, Cagra.4138s0014, Cagra.4138s0027, Cagra.4138s0028, Cagra.4138s0030, Cagra.4138s0031, Cagra.4138s0033, Cagra.4138s0036, Cagra.4138s0037,
Cagra.4138s0039, Cagra.4138s0040, Cagra.4138s0042, Cagra.4138s0047, Cagra.4153s0003, Cagra.4153s0011, Cagra.4153s0017, Cagra.4153s0018, Cagra.4153s0019, Cagra.4153s0022, Cagra.4169s0001, Cagra.4169s0003, Cagra.4169s0004, Cagra.4169s0007, Cagra.4169s0008, Cagra.4169s0009, Cagra.4169s0015, Cagra.4190s0001, Cagra.4190s0002, Cagra.4190s0003, Cagra.4195s0002, Cagra.4195s0006, Cagra.4205s0019, Cagra.4237s0007, Cagra.4237s0010,
Cagra.4237s0011, Cagra.4239s0003, Cagra.4239s0006, Cagra.4239s0007, Cagra.4239s0009, Cagra.4243s0001, Cagra.4243s0004, Cagra.4243s0006, Cagra.4243s0007, Cagra.4243s0010, Cagra.4243s0025, Cagra.4247s0007, Cagra.4268s0004, Cagra.4273s0002, Cagra.4273s0003, Cagra.4290s0006, Cagra.4290s0009, Cagra.4290s0016, Cagra.4290s0017, Cagra.4290s0019, Cagra.4290s0021, Cagra.4290s0022, Cagra.4306s0001, Cagra.4306s0003, Cagra.4306s0004,
Cagra.4306s0008, Cagra.4306s0011, Cagra.4306s0012, Cagra.4306s0020, Cagra.4327s0006, Cagra.4331s0004, Cagra.4348s0009, Cagra.4348s0011, Cagra.4354s0002, Cagra.4354s0004, Cagra.4354s0005, Cagra.4354s0006, Cagra.4354s0007, Cagra.4354s0012, Cagra.4354s0016, Cagra.4354s0018, Cagra.4354s0027, Cagra.4354s0030, Cagra.4395s0006, Cagra.4395s0010, Cagra.4395s0011, Cagra.4395s0012, Cagra.4395s0015, Cagra.4395s0016, Cagra.4395s0021,
Cagra.4395s0023, Cagra.4395s0036, Cagra.4395s0045, Cagra.4395s0046, Cagra.4395s0047, Cagra.4395s0076, Cagra.4395s0085, Cagra.4395s0087, Cagra.4395s0091, Cagra.4395s0092, Cagra.4395s0104, Cagra.4395s0119, Cagra.4395s0120, Cagra.4395s0121, Cagra.4395s0124, Cagra.4395s0125, Cagra.4395s0126, Cagra.4395s0128, Cagra.4395s0134, Cagra.4395s0136, Cagra.4395s0139, Cagra.4395s0141, Cagra.4395s0142, Cagra.4395s0143, Cagra.4395s0145,
Cagra.4395s0149, Cagra.4395s0150, Cagra.4395s0156, Cagra.4395s0168, Cagra.4395s0171, Cagra.4395s0172, Cagra.4395s0181, Cagra.4395s0188, Cagra.4395s0190, Cagra.4395s0192, Cagra.4395s0197, Cagra.4395s0198, Cagra.4395s0199, Cagra.4395s0200, Cagra.4395s0208, Cagra.4395s0215, Cagra.4395s0219, Cagra.4395s0220, Cagra.4395s0222, Cagra.4396s0003, Cagra.4396s0009, Cagra.4396s0013, Cagra.4396s0019, Cagra.4396s0026, Cagra.4396s0034,
Cagra.4396s0036, Cagra.4396s0037, Cagra.4396s0046, Cagra.4396s0056, Cagra.4396s0066, Cagra.4399s0001, Cagra.4399s0008, Cagra.4399s0018, Cagra.4399s0021, Cagra.4408s0004, Cagra.4415s0003, Cagra.4415s0004, Cagra.4440s0005, Cagra.4440s0006, Cagra.4456s0008, Cagra.4456s0009, Cagra.4456s0013, Cagra.4456s0015, Cagra.4491s0003, Cagra.4491s0013, Cagra.4491s0014, Cagra.4497s0001, Cagra.4497s0003, Cagra.4497s0006, Cagra.4497s0008,
Cagra.4497s0010, Cagra.4497s0013, Cagra.4497s0015, Cagra.4538s0003, Cagra.4539s0001, Cagra.4553s0001, Cagra.4553s0008, Cagra.4553s0018, Cagra.4553s0022, Cagra.4553s0023, Cagra.4553s0024, Cagra.4553s0026, Cagra.4553s0031, Cagra.4553s0034, Cagra.4554s0001, Cagra.4554s0002, Cagra.4586s0005, Cagra.4609s0001, Cagra.4609s0002, Cagra.4622s0004, Cagra.4622s0006, Cagra.4622s0008, Cagra.4622s0010, Cagra.4643s0004, Cagra.4669s0005,
Cagra.4673s0002, Cagra.4686s0002, Cagra.4686s0007, Cagra.4686s0009, Cagra.4686s0011, Cagra.4686s0013, Cagra.4694s0001, Cagra.4694s0002, Cagra.4694s0006, Cagra.4694s0007, Cagra.4694s0008, Cagra.4694s0010, Cagra.4694s0011, Cagra.4698s0002, Cagra.4698s0007, Cagra.4701s0012, Cagra.4714s0004, Cagra.4715s0003, Cagra.4734s0001, Cagra.4808s0001, Cagra.4845s0002, Cagra.4845s0006, Cagra.4845s0012, Cagra.4849s0004, Cagra.4849s0007,
Cagra.4849s0008, Cagra.4849s0011, Cagra.4849s0019, Cagra.4850s0001, Cagra.4878s0003, Cagra.4894s0004, Cagra.4894s0005, Cagra.4894s0014, Cagra.4894s0020, Cagra.4908s0001, Cagra.4909s0002, Cagra.4909s0004, Cagra.4909s0008, Cagra.4909s0016, Cagra.4909s0024, Cagra.4909s0039, Cagra.4909s0040, Cagra.4909s0044, Cagra.4909s0046, Cagra.4922s0001, Cagra.4962s0004, Cagra.4962s0005, Cagra.5013s0007, Cagra.5017s0005, Cagra.5017s0010,
Cagra.5017s0012, Cagra.5058s0002, Cagra.5058s0009, Cagra.5070s0003, Cagra.5070s0005, Cagra.5070s0008, Cagra.5070s0012, Cagra.5070s0014, Cagra.5105s0003, Cagra.5118s0004, Cagra.5118s0005, Cagra.5118s0009, Cagra.5118s0015, Cagra.5118s0018, Cagra.5118s0021, Cagra.5118s0029, Cagra.5118s0035, Cagra.5118s0047, Cagra.5118s0048, Cagra.5118s0049, Cagra.5118s0050, Cagra.5120s0018, Cagra.5128s0003, Cagra.5131s0001, Cagra.5131s0011,
Cagra.5163s0003, Cagra.5163s0004, Cagra.5163s0008, Cagra.5163s0009, Cagra.5163s0013, Cagra.5180s0003, Cagra.5198s0001, Cagra.5198s0003, Cagra.5198s0008, Cagra.5222s0001, Cagra.5222s0002, Cagra.5222s0006, Cagra.5222s0007, Cagra.5224s0006, Cagra.5249s0008, Cagra.5249s0009, Cagra.5249s0010, Cagra.5249s0014, Cagra.5249s0015, Cagra.5249s0023, Cagra.5249s0024, Cagra.5278s0002, Cagra.5306s0001, Cagra.5323s0014, Cagra.5323s0019,
Cagra.5341s0001, Cagra.5380s0003, Cagra.5392s0002, Cagra.5392s0004, Cagra.5404s0002, Cagra.5414s0001, Cagra.5414s0002, Cagra.5414s0003, Cagra.5414s0009, Cagra.5414s0011, Cagra.5414s0012, Cagra.5414s0015, Cagra.5414s0016, Cagra.5414s0017, Cagra.5414s0020, Cagra.5414s0029, Cagra.5414s0030, Cagra.5414s0048, Cagra.5414s0051, Cagra.5414s0055, Cagra.5414s0056, Cagra.5416s0005, Cagra.5447s0006, Cagra.5449s0001, Cagra.5456s0001,
Cagra.5476s0003, Cagra.5478s0001, Cagra.5494s0003, Cagra.5494s0005, Cagra.5494s0016, Cagra.5494s0017, Cagra.5494s0019, Cagra.5497s0011, Cagra.5497s0019, Cagra.5497s0027, Cagra.5497s0029, Cagra.5497s0030, Cagra.5497s0031, Cagra.5525s0002, Cagra.5527s0002, Cagra.5527s0003, Cagra.5557s0001, Cagra.5557s0005, Cagra.5575s0004, Cagra.5575s0005, Cagra.5588s0006, Cagra.5588s0008, Cagra.5588s0009, Cagra.5588s0010, Cagra.5588s0012,
Cagra.5627s0005, Cagra.5627s0006, Cagra.5641s0002, Cagra.5641s0007, Cagra.5641s0017, Cagra.5641s0018, Cagra.5641s0021, Cagra.5641s0025, Cagra.5641s0026, Cagra.5641s0031, Cagra.5641s0036, Cagra.5641s0039, Cagra.5641s0041, Cagra.5641s0042, Cagra.5641s0043, Cagra.5641s0045, Cagra.5641s0046, Cagra.5641s0048, Cagra.5641s0049, Cagra.5641s0060, Cagra.5641s0061, Cagra.5641s0069, Cagra.5647s0009, Cagra.5647s0014, Cagra.5647s0017,
Cagra.5647s0024, Cagra.5647s0030, Cagra.5647s0031, Cagra.5647s0035, Cagra.5647s0048, Cagra.5647s0052, Cagra.5647s0053, Cagra.5647s0062, Cagra.5650s0005, Cagra.5742s0005, Cagra.5742s0006, Cagra.5742s0007, Cagra.5742s0010, Cagra.5742s0014, Cagra.5742s0015, Cagra.5742s0016, Cagra.5742s0017, Cagra.5742s0019, Cagra.5751s0001, Cagra.5770s0003, Cagra.5770s0008, Cagra.5862s0003, Cagra.5862s0004, Cagra.5862s0005, Cagra.5862s0009,
Cagra.5862s0010, Cagra.5862s0018, Cagra.5862s0019, Cagra.5862s0022, Cagra.5905s0002, Cagra.5905s0005, Cagra.5905s0008, Cagra.5905s0010, Cagra.5905s0015, Cagra.5928s0002, Cagra.5954s0002, Cagra.5954s0004, Cagra.5954s0009, Cagra.5954s0010, Cagra.5954s0013, Cagra.5954s0017, Cagra.5954s0021, Cagra.5996s0004, Cagra.6011s0004, Cagra.6011s0016, Cagra.6011s0017, Cagra.6011s0019, Cagra.6019s0007, Cagra.6034s0005, Cagra.6049s0003,
Cagra.6049s0005, Cagra.6066s0008, Cagra.6133s0003, Cagra.6133s0007, Cagra.6133s0021, Cagra.6133s0035, Cagra.6152s0004, Cagra.6152s0005, Cagra.6152s0006, Cagra.6160s0004, Cagra.6160s0006, Cagra.6160s0007, Cagra.6160s0011, Cagra.6160s0014, Cagra.6160s0022, Cagra.6160s0023, Cagra.6160s0026, Cagra.6160s0031, Cagra.6160s0035, Cagra.6160s0036, Cagra.6164s0002, Cagra.6165s0001, Cagra.6169s0002, Cagra.6170s0009, Cagra.6170s0019,
Cagra.6195s0002, Cagra.6197s0005, Cagra.6197s0009, Cagra.6197s0011, Cagra.6207s0001, Cagra.6251s0004, Cagra.6254s0005, Cagra.6254s0006, Cagra.6254s0010, Cagra.6254s0015, Cagra.6254s0016, Cagra.6254s0022, Cagra.6254s0029, Cagra.6254s0032, Cagra.6254s0043, Cagra.6254s0047, Cagra.6263s0002, Cagra.6263s0007, Cagra.6263s0010, Cagra.6263s0011, Cagra.6273s0003, Cagra.6273s0005, Cagra.6273s0007, Cagra.6286s0001, Cagra.6296s0008,
Cagra.6357s0004, Cagra.6357s0008, Cagra.6368s0004, Cagra.6369s0007, Cagra.6372s0002, Cagra.6372s0009, Cagra.6372s0010, Cagra.6378s0001, Cagra.6388s0001, Cagra.6400s0003, Cagra.6400s0006, Cagra.6400s0008, Cagra.6400s0009, Cagra.6415s0005, Cagra.6431s0002, Cagra.6467s0001, Cagra.6496s0001, Cagra.6520s0001, Cagra.6575s0001, Cagra.6594s0003, Cagra.6594s0008, Cagra.6594s0012, Cagra.6594s0014, Cagra.6594s0027, Cagra.6622s0001,
Cagra.6622s0015, Cagra.6624s0003, Cagra.6624s0005, Cagra.6624s0013, Cagra.6624s0014, Cagra.6624s0016, Cagra.6624s0022, Cagra.6624s0024, Cagra.6624s0025, Cagra.6624s0026, Cagra.6624s0027, Cagra.6631s0001, Cagra.6651s0001, Cagra.6652s0006, Cagra.6657s0002, Cagra.6664s0001, Cagra.6677s0005, Cagra.6677s0006, Cagra.6677s0010, Cagra.6704s0003, Cagra.6722s0004, Cagra.6722s0005, Cagra.6738s0001, Cagra.6738s0004, Cagra.6745s0009,
Cagra.6777s0002, Cagra.6777s0003, Cagra.6777s0005, Cagra.6777s0011, Cagra.6777s0013, Cagra.6777s0017, Cagra.6777s0023, Cagra.6777s0025, Cagra.6777s0027, Cagra.6788s0003, Cagra.6788s0005, Cagra.6814s0003, Cagra.6845s0004, Cagra.6845s0006, Cagra.6845s0010, Cagra.6845s0013, Cagra.6845s0019, Cagra.6845s0022, Cagra.6845s0023, Cagra.6845s0024, Cagra.6845s0035, Cagra.6845s0044, Cagra.6845s0045, Cagra.6845s0047, Cagra.6845s0048,
Cagra.6845s0050, Cagra.6845s0052, Cagra.6845s0055, Cagra.6845s0065, Cagra.6845s0078, Cagra.6863s0001, Cagra.6891s0004, Cagra.6942s0008, Cagra.6942s0009, Cagra.6942s0014, Cagra.6942s0016, Cagra.6942s0017, Cagra.6942s0018, Cagra.6942s0019, Cagra.6942s0025, Cagra.6942s0033, Cagra.6942s0036, Cagra.6942s0037, Cagra.6942s0038, Cagra.6942s0041, Cagra.6942s0049, Cagra.6943s0027, Cagra.6943s0030, Cagra.6943s0033, Cagra.6946s0001,
Cagra.6946s0003, Cagra.6952s0003, Cagra.6952s0006, Cagra.6952s0017, Cagra.6952s0019, Cagra.6981s0006, Cagra.6989s0002, Cagra.6989s0003, Cagra.7028s0002, Cagra.7048s0003, Cagra.7053s0022, Cagra.7079s0004, Cagra.7094s0005, Cagra.7094s0014, Cagra.7094s0023, Cagra.7094s0025, Cagra.7102s0002, Cagra.7102s0004, Cagra.7127s0003, Cagra.7127s0004, Cagra.7127s0005, Cagra.7167s0008, Cagra.7167s0010, Cagra.7167s0012, Cagra.7167s0013,
Cagra.7167s0014, Cagra.7167s0015, Cagra.7199s0001, Cagra.7199s0002, Cagra.7242s0005, Cagra.7242s0006, Cagra.7242s0007, Cagra.7254s0009, Cagra.7254s0015, Cagra.7254s0016, Cagra.7254s0019, Cagra.7286s0003, Cagra.7352s0002, Cagra.7352s0007, Cagra.7352s0009, Cagra.7352s0012, Cagra.7354s0004, Cagra.7365s0006, Cagra.7393s0005, Cagra.7393s0007, Cagra.7393s0012, Cagra.7393s0013, Cagra.7393s0017, Cagra.7410s0002, Cagra.7423s0001,
Cagra.7455s0002, Cagra.7458s0002, Cagra.7458s0003, Cagra.7458s0007, Cagra.7458s0009, Cagra.7458s0011, Cagra.7458s0012, Cagra.7474s0002, Cagra.7484s0003, Cagra.7520s0002, Cagra.7520s0006, Cagra.7526s0001, Cagra.7526s0005, Cagra.7526s0006, Cagra.7526s0013, Cagra.7526s0015, Cagra.7534s0004, Cagra.7623s0003, Cagra.7654s0003, Cagra.7690s0001, Cagra.7712s0002, Cagra.7717s0003, Cagra.7717s0004, Cagra.7750s0002, Cagra.7786s0003,
Cagra.7786s0010, Cagra.7786s0011, Cagra.7848s0001, Cagra.7852s0001, Cagra.7862s0001, Cagra.7865s0005, Cagra.7865s0006, Cagra.7865s0008, Cagra.7865s0010, Cagra.7865s0020, Cagra.7865s0021, Cagra.7888s0002, Cagra.7888s0006, Cagra.7888s0007, Cagra.7888s0008, Cagra.7888s0009, Cagra.7974s0005, Cagra.7974s0006, Cagra.7974s0012, Cagra.7974s0013, Cagra.7993s0003, Cagra.7993s0004, Cagra.7999s0003, Cagra.8005s0004, Cagra.8005s0006,
Cagra.8005s0010, Cagra.8005s0016, Cagra.8005s0019, Cagra.8005s0021, Cagra.8005s0026, Cagra.8062s0001, Cagra.8085s0008, Cagra.8111s0003, Cagra.8111s0005, Cagra.8123s0003, Cagra.8153s0002, Cagra.8153s0006, Cagra.8164s0006, Cagra.8164s0008, Cagra.8164s0010, Cagra.8164s0011, Cagra.8193s0002, Cagra.8193s0004, Cagra.8209s0004, Cagra.8209s0006, Cagra.8250s0001, Cagra.8284s0001, Cagra.8287s0004, Cagra.8320s0001, Cagra.8346s0004,
Cagra.8372s0016, Cagra.8372s0018, Cagra.8415s0001, Cagra.8436s0001, Cagra.8466s0001, Cagra.8472s0001, Cagra.8472s0003, Cagra.8472s0006, Cagra.8472s0007, Cagra.8477s0010, Cagra.8496s0001, Cagra.8551s0002, Cagra.8551s0003, Cagra.8556s0001, Cagra.8563s0001, Cagra.8563s0003, Cagra.8586s0005, Cagra.8586s0006, Cagra.8630s0001, Cagra.8632s0005, Cagra.8632s0006, Cagra.8632s0011, Cagra.8632s0015, Cagra.8635s0001, Cagra.8641s0005,
Cagra.8649s0002, Cagra.8658s0002, Cagra.8807s0002, Cagra.8874s0003, Cagra.8874s0005, Cagra.8874s0009, Cagra.8942s0003, Cagra.8966s0005, Cagra.8967s0001, Cagra.8967s0004, Cagra.8967s0005, Cagra.8967s0011, Cagra.8986s0002, Cagra.8986s0004, Cagra.8996s0001, Cagra.8996s0005, Cagra.8996s0015, Cagra.9017s0012, Cagra.9063s0002, Cagra.9070s0003, Cagra.9128s0004, Cagra.9217s0005, Cagra.9217s0013, Cagra.9217s0015, Cagra.9217s0018,
Cagra.9217s0021, Cagra.9217s0026, Cagra.9217s0030, Cagra.9217s0031, Cagra.9228s0002, Cagra.9281s0002, Cagra.9380s0002, Cagra.9415s0004, Cagra.9457s0003, Cagra.9490s0004, Cagra.9490s0016, Cagra.9501s0008, Cagra.9501s0010, Cagra.9501s0012, Cagra.9501s0013, Cagra.9536s0003, Cagra.9536s0004, Cagra.9536s0010, Cagra.9536s0015, Cagra.9536s0018, Cagra.9536s0021, Cagra.9536s0024, Cagra.9536s0025, Cagra.9553s0006, Cagra.9566s0008,
Cagra.9568s0006, Cagra.9568s0008, Cagra.9568s0009, Cagra.9601s0001, Cagra.9680s0001, Cagra.9701s0001, Cagra.9757s0005, Cagra.9781s0002, Cagra.9781s0006, Cagra.9781s0008, Cagra.9785s0001, Cagra.9785s0006, Cagra.9801s0003, Cagra.9801s0004, Cagra.9801s0007, Cagra.9801s0011, Cagra.9801s0016, Cagra.9801s0019, Cagra.9801s0021, Cagra.9944s0002, Cagra.9972s0001
